Lipid IV(A) biosynthesis in Flavobacterium xinjiangense

Class: Glycolipid biosynthesis. Proteins placed by automatic annotation (unreviewed entries).

Sub-pathway: lipid IV(A) from (3R)-3-hydroxytetradecanoyl-[acyl-carrier-protein] and UDP-N-acetyl-alpha-D-glucosamine
Step 2 of 6: UDP-3-O-acyl-N-acetylglucosamine deacetylase (EC 3.5.1.108); 3-hydroxyacyl-[acyl-carrier-protein] dehydratase (EC 4.2.1.59). Genes: lpxC (SAMN05216269_10685, A0A1M7KTU8)
  a UDP-3-O-[(3R)-3-hydroxyacyl]-N-acetyl-alpha-D-glucosamine + H2O = a UDP-3-O-[(3R)-3-hydroxyacyl]-alpha-D-glucosamine + acetate [RHEA:67816]
  a (3R)-hydroxyacyl-[ACP] = a (2E)-enoyl-[ACP] + H2O [RHEA:13097]
Step 6 of 6: tetraacyldisaccharide 4'-kinase (EC 2.7.1.130). Genes: lpxK (SAMN05216269_11134, A0A1M7NI39)
  a lipid A disaccharide + ATP = a lipid IVA + ADP + H(+) [RHEA:67840]
